L-arabinose degradation via L-ribulose in Deinococcus cellulosilyticus NBRC 106333 = KACC 11606

Class: Carbohydrate degradation. Proteins placed by automatic annotation (unreviewed entries).

Sub-pathway: D-xylulose 5-phosphate from L-arabinose (bacterial route)
Step 1 of 3: L-arabinose isomerase (EC 5.3.1.4). Genes: araA (DC3_24130, A0A511N2U5)
  beta-L-arabinopyranose = L-ribulose [RHEA:14821]
Step 2 of 3: ribulokinase (EC 2.7.1.16). Genes: araB (DC3_24150, A0A511N1K9)
  L-ribulose + ATP = L-ribulose 5-phosphate + ADP + H(+) [RHEA:22072]
  D-ribulose + ATP = D-ribulose 5-phosphate + ADP + H(+) [RHEA:17601]
